Organism: Vanilla planifolia. Proteins placed by automatic annotation (unreviewed entries).

Sub-pathway: acetoacetate and fumarate from L-phenylalanine
Step 4 of 6: homogentisate 1,2-dioxygenase (EC 1.13.11.5). Genes: HPP92_003902 (A0A835VJV7)
  homogentisate + O2 = 4-maleylacetoacetate + H(+) [RHEA:15449]
Step 6 of 6: fumarylacetoacetase (EC 3.7.1.2). Genes: HPP92_027542 (A0A835PAZ9), HPP92_003014 (A0A835VIH7)
  4-fumarylacetoacetate + H2O = acetoacetate + fumarate + H(+) [RHEA:10244]

Not placed at a step:
Other members. Genes: HPP92_003866 (A0A835RV92)

Pathway: L-phenylalanine degradation (amino-acid degradation) in Vanilla planifolia.
